Organism: Yersinia ruckeri. Proteins placed by automatic annotation (unreviewed entries).

Sub-pathway: CTP from cytidine
Step 1 of 3: uridine/cytidine kinase (EC 2.7.1.48). Genes: b2066 (NCTC10476_00830, A0A085U9M9)
  cytidine + ATP = CMP + ADP + H(+) [RHEA:24674]
  uridine + ATP = UMP + ADP + H(+) [RHEA:16825]

Pathway: CTP biosynthesis via salvage pathway (pyrimidine metabolism) in Yersinia ruckeri.
